UMP biosynthesis via de novo pathway in Pontibacter akesuensis

Class: Pyrimidine metabolism. Proteins placed by automatic annotation (unreviewed entries).

Sub-pathway: (S)-dihydroorotate from bicarbonate
Step 1 of 3: carbamoyl-phosphate synthase (glutamine-hydrolyzing) (EC 6.3.5.5); glutaminase (EC 3.5.1.2). Genes: carA (SAMN04487941_2871, A0A1I7JHB8)
  hydrogencarbonate + L-glutamine + 2 ATP + H2O = carbamoyl phosphate + L-glutamate + 2 ADP + phosphate + 2 H(+) [RHEA:18633]
  L-glutamine + H2O = L-glutamate + NH4(+) [RHEA:15889]
Step 2 of 3: aspartate carbamoyltransferase (EC 2.1.3.2). Genes: pyrB (SAMN04487941_2670, A0A1I7JB81)
  carbamoyl phosphate + L-aspartate = N-carbamoyl-L-aspartate + phosphate + H(+) [RHEA:20013]

Sub-pathway: orotate from (S)-dihydroorotate (quinone route)
Step 1 of 1: dihydroorotate dehydrogenase (quinone) (EC 1.3.5.2). Genes: pyrD (SAMN04487941_2460, A0A1I7J3F0)
  (S)-dihydroorotate + a quinone = orotate + a quinol [RHEA:30187]

Sub-pathway: UMP from orotate
Step 1 of 2: orotate phosphoribosyltransferase (EC 2.4.2.10). Genes: pyrE (SAMN04487941_0535, A0A1I7FXA9)
  orotidine 5'-phosphate + diphosphate = orotate + 5-phospho-alpha-D-ribose 1-diphosphate [RHEA:10380]
Step 2 of 2: orotidine-5'-phosphate decarboxylase (EC 4.1.1.23). Genes: SAMN04487941_2455 (A0A1I7J362)
  orotidine 5'-phosphate + H(+) = UMP + CO2 [RHEA:11596]
